Staphylococcus epidermidis HD39-1

Carbohydrate-active enzymes of this genome, by CAZy family (locus or protein name [GenBank protein]).
Taxonomy ID: 1282
Lineage: cellular organisms; Bacteria; Bacillati; Bacillota; Bacilli; Caryophanales; Staphylococcaceae; Staphylococcus
Glycoside Hydrolases (GH) in 11 proteins; GlycosylTransferases (GT) in 20 proteins; Carbohydrate Esterases (CE) in 2 proteins; Carbohydrate-Binding Modules (CBM) in 4 proteins

GH1 (1): HJI03_03470 (LacG) [QRJ17790.1]
GH13 (1): HJI03_06330 [QRJ18285.1]
GH25 (1): HJI03_11630 [QRJ19255.1]
GH32 (1): HJI03_04195 [QRJ19324.1]
GH73 (4): HJI03_01240 [QRJ17384.1]; HJI03_08435 [QRJ18690.1]; HJI03_05105 [QRJ18048.1]; HJI03_02980 [QRJ17697.1]
GH170 (1): HJI03_02945 [QRJ17691.1]
GHnc (2): HJI03_03925 [QRJ17871.1]; HJI03_01820 [QRJ17487.1]
GT2 (4): HJI03_10365 [QRJ19042.1]; HJI03_02665 [QRJ17639.1]; HJI03_10070 [QRJ18984.1]; HJI03_01100 (PgaC) [QRJ17360.1]
GT4 (6): HJI03_10765 [QRJ19116.1]; HJI03_01185 (GtfA) [QRJ17375.1]; HJI03_06530 (BshA) [QRJ18324.1]; HJI03_02685 [QRJ17643.1]; HJI03_02225 [QRJ17561.1]; HJI03_11390 [QRJ19212.1]
GT8 (1): HJI03_01190 (GtfB) [QRJ17376.1]
GT26 (1): HJI03_10385 [QRJ19046.1]
GT28 (2): HJI03_08810 [QRJ18760.1]; HJI03_06705 [QRJ18357.1]
GT51 (3): HJI03_05280 [QRJ18082.1]; HJI03_06570 [QRJ18332.1]; HJI03_04560 (SgtB) [QRJ17984.1]
GT119 (2): HJI03_08125 [QRJ18631.1]; HJI03_03980 [QRJ17881.1]
GTnc (1): HJI03_01480 [QRJ17424.1]
CE4 (1): HJI03_01090 (IcaB) [QRJ17358.1]
CE9 (1): HJI03_10085 (NagA) [QRJ18987.1]
CBM50 (2): HJI03_06430 (EbpS) [QRJ18304.1]; HJI03_09785 [QRJ18932.1]
CBM50+CBM50 (1): HJI03_10275 [QRJ19025.1]
CBM50+CBM50+CBM50 (1): HJI03_11395 (AaE) [QRJ19213.1]